7-cyano-7-deazaguanine biosynthesis in Mucilaginibacter achroorhodeus

Class: Purine metabolism. Proteins placed by automatic annotation (unreviewed entries).

Member: 6-carboxytetrahydropterin synthase (EC 4.1.2.50). Genes: FPZ42_17885 (A0A563U1N8)
  7,8-dihydroneopterin 3'-triphosphate + H2O = 6-carboxy-5,6,7,8-tetrahydropterin + triphosphate + acetaldehyde + 2 H(+) [RHEA:27966]
Member: 7-carboxy-7-deazaguanine synthase (EC 4.3.99.3). Genes: queE (FPZ42_09935, A0A563U3L9)
  6-carboxy-5,6,7,8-tetrahydropterin + H(+) = 7-carboxy-7-carbaguanine + NH4(+) [RHEA:27974]
